L-lysine degradation via saccharopine pathway in Massilia atriviolacea

Class: Amino-acid degradation. Proteins placed by automatic annotation (unreviewed entries).

Sub-pathway: glutaryl-CoA from L-lysine
Step 6 of 6: dihydrolipoyllysine-residue succinyltransferase (EC 2.3.1.61). Genes: odhB (EJB06_12070, A0A430HNF6)
  N(6)-[(R)-dihydrolipoyl]-L-lysyl-[protein] + succinyl-CoA = N(6)-[(R)-S(8)-succinyldihydrolipoyl]-L-lysyl-[protein] + CoA [RHEA:15213]
